Hydrogen sulfide biosynthesis in Bradyrhizobium ivorense

Class: Sulfur metabolism. Proteins placed by automatic annotation (unreviewed entries).

Sub-pathway: sulfite from sulfate
Step 1 of 3: sulfate adenylyltransferase (EC 2.7.7.4). Genes: cysD_2 (CI1B_30160, A0A508T5Z7)
  sulfate + ATP + H(+) = adenosine 5'-phosphosulfate + diphosphate [RHEA:18133]
Step 1 of 3: sulfate adenylyltransferase (EC 2.7.7.4); adenylyl-sulfate kinase (EC 2.7.1.25). Genes: cysNC_1 (CI1B_14560, A0A508STQ7), cysNC_2 (CI1B_30150, A0A508T4M8)
  sulfate + ATP + H(+) = adenosine 5'-phosphosulfate + diphosphate [RHEA:18133]
  adenosine 5'-phosphosulfate + ATP = 3'-phosphoadenylyl sulfate + ADP + H(+) [RHEA:24152]
